TCA cycle II (plants and fungi)

Organism: Zea mays Tzi8
Source: MaizeGDB_E2P2_Tzi8 E2P2 pathway table (computationally predicted pathway/genome database)

Identifier: PWY-5690
Synonyms: TCA cycle -- aerobic respiration; tricarboxylic acid cycle; citric acid cycle; Szent-Gyorgyi-Krebs cycle; Krebs cycle
Pathway class: TCA cycle
Evidence in the reference record: computational

Summary (from the reference record of this pathway):
One of the main differences between the eukaryotic TCA cycle (described in this pathway) and the prokaryotic TCA cycle I (prokaryotic) is that the later contains an alternative route between (S)-malate and oxaloacetate, catalyzed by the enzyme malate:quinone oxidoreductase (EC 1.1.99.16). That enzyme is found in some bacteria, but is absence from most eukaryotes, in which the reaction is catalyzed only by the mitochondrial malate dehydrogenase (EC 1.1.1.37). Another difference concerns the enzyme isocitrate dehydrogenase. Prokaryotes possess only an isocitrate dehydrogenase (NADP-dependent) form, which supports both respiration via the TCA cycle and glutamate biosynthesis for anabolic reactions. Eukaryotes, on the other hand, have two types of the enzyme - NADP-dependent forms (EC 1.1.1.42) and NAD-dependent forms (EC 1.1.1.41). It has been shown that the NADP-dependent enzymes are involved primarily in glutamate biosynthesis, while the NAD-dependent enzymes are involved in respiration [PMID 2198251].

Reactions in order:
1. fumarate + H2O <=> (S)-malate (EC 4.2.1.2; FUMHYDR-RXN)
   enzyme: fumarate hydratase, encoded by Zm00042ab016840, Zm00042ab123100, Zm00042ab144550, Zm00042ab171080, Zm00042ab223280, Zm00042ab323480, Zm00042ab376090, Zm00042ab469920
   follows step 9
2. (S)-malate + NAD+ <=> oxaloacetate + NADH + H+ (EC 1.1.1.37; MALATE-DEH-RXN)
   enzyme: (S)-malate dehydrogenase (NAD(+), oxaloacetate-forming), encoded by Zm00042ab042240, Zm00042ab047100, Zm00042ab054100, Zm00042ab060600, Zm00042ab075820, Zm00042ab138530, Zm00042ab163460, Zm00042ab165080, Zm00042ab186270, Zm00042ab196210, Zm00042ab223270, Zm00042ab231220, Zm00042ab309930, Zm00042ab318610, Zm00042ab343360, Zm00042ab360090, Zm00042ab468240
3. acetyl-CoA + H2O + oxaloacetate => citrate + coenzyme A + H+ (EC 2.3.3.3, 2.3.3.16, 2.3.3.1; CITSYN-RXN)
   enzyme: citrate (Re)-synthase, encoded by Zm00042ab215080, Zm00042ab215090, Zm00042ab246760, Zm00042ab250010
4. citrate <=> cis-aconitate + H2O (EC 4.2.1.3; ACONITATEDEHYDR-RXN)
   no enzyme is linked to this step in the database
5. cis-aconitate + H2O <=> D-threo-isocitrate (EC 4.2.1.3; ACONITATEHYDR-RXN)
   no enzyme is linked to this step in the database
6. NAD+ + D-threo-isocitrate => 2-oxoglutarate + NADH + CO2 (EC 1.1.1.286, 1.1.1.41; ISOCITRATE-DEHYDROGENASE-NAD+-RXN)
   enzyme: isocitrate--homoisocitrate dehydrogenase, encoded by Zm00042ab132190, Zm00042ab191060, Zm00042ab256720, Zm00042ab347950, Zm00042ab445760
7. 2-oxoglutarate + coenzyme A + NAD+ => succinyl-CoA + CO2 + NADH (EC 1.2.1.105; 2OXOGLUTARATEDEH-RXN)
   no enzyme is linked to this step in the database
8. succinyl-CoA + ADP + phosphate <=> succinate + coenzyme A + ATP (EC 6.2.1.5; SUCCCOASYN-RXN)
   enzyme: succinate--CoA ligase (ADP-forming), encoded by Zm00042ab110570, Zm00042ab192530, Zm00042ab258410, Zm00042ab340720, Zm00042ab353130
9. an electron-transfer quinone + succinate [in] <=> an electron-transfer quinol + fumarate [in] (EC 1.3.5.1; RXN-14971; location: inner membrane (sensu Gram-negative Bacteria))
   enzyme: succinate dehydrogenase, encoded by Zm00042ab002620, Zm00042ab044180, Zm00042ab046020, Zm00042ab100940, Zm00042ab121030, Zm00042ab150580, Zm00042ab179430, Zm00042ab181500, Zm00042ab223580, Zm00042ab228560, Zm00042ab230600, Zm00042ab238980, Zm00042ab248590, Zm00042ab272460, Zm00042ab304260, Zm00042ab306990, Zm00042ab313070, Zm00042ab353120, Zm00042ab374770, Zm00042ab392220, Zm00042ab442960, Zm00042ab458030

Genes (61): Zm00042ab016840, Zm00042ab123100, Zm00042ab144550, Zm00042ab171080, Zm00042ab223280, Zm00042ab323480, Zm00042ab376090, Zm00042ab469920, Zm00042ab042240, Zm00042ab047100, Zm00042ab054100, Zm00042ab060600, Zm00042ab075820, Zm00042ab138530, Zm00042ab163460, Zm00042ab165080, Zm00042ab186270, Zm00042ab196210, Zm00042ab223270, Zm00042ab231220, Zm00042ab309930, Zm00042ab318610, Zm00042ab343360, Zm00042ab360090, Zm00042ab468240, Zm00042ab215080, Zm00042ab215090, Zm00042ab246760, Zm00042ab250010, Zm00042ab132190, Zm00042ab191060, Zm00042ab256720, Zm00042ab347950, Zm00042ab445760, Zm00042ab110570, Zm00042ab192530, Zm00042ab258410, Zm00042ab340720, Zm00042ab353130, Zm00042ab002620, Zm00042ab044180, Zm00042ab046020, Zm00042ab100940, Zm00042ab121030, Zm00042ab150580, Zm00042ab179430, Zm00042ab181500, Zm00042ab223580, Zm00042ab228560, Zm00042ab230600, Zm00042ab238980, Zm00042ab248590, Zm00042ab272460, Zm00042ab304260, Zm00042ab306990, Zm00042ab313070, Zm00042ab353120, Zm00042ab374770, Zm00042ab392220, Zm00042ab442960, Zm00042ab458030
